Ralstonia solanacearum OE1-1

Carbohydrate-active enzymes of this genome, by CAZy family (locus or protein name [GenBank protein]).
Taxonomy ID: 1429399
Lineage: cellular organisms; Bacteria; Pseudomonadati; Pseudomonadota; Betaproteobacteria; Burkholderiales; Burkholderiaceae; Ralstonia; Ralstonia solanacearum species complex; Ralstonia solanacearum
Glycoside Hydrolases (GH) in 43 proteins; GlycosylTransferases (GT) in 36 proteins; Polysaccharide Lyases (PL) in 2 proteins; Carbohydrate Esterases (CE) in 6 proteins; Carbohydrate-Binding Modules (CBM) in 12 proteins

GH3
  RSOE_CAD01653 [APC68105.1]
GH5
  RSOE_00550 [APC65920.2]
GH6+CBM2
  RSOE_02470 [APC66255.2]
GH13
  RSOE_RSp0389 [APC65986.1]
  RSOE_RSp0393 [APC65990.1]
GH15
  RSOE_CAD02009 [APC68452.1]
GH18+CBM5
  RSOE_RSp0034 [APC66019.1]
GH23
  RSOE_CAD01570 [APC68029.1]
  RSOE_CAD00703 [APC67214.1]
  RSOE_11595 [APC67801.2]
  RSOE_19395 [APC69104.1]
  RSOE_22150 [AVV68312.1]
GH23+CBM50
  RSOE_17230 [APC68730.2]
GH24
  RSOE_12555 [AVV67849.1]
  RSOE_24395 [AVV68210.1]
GH28
  RSOE_CAD02119 [APC68563.1]
  RSOE_03755 [APC66464.2]
  RSOE_03995 [APC66507.2]
GH31
  RSOE_CAD01664 [APC68118.1]
GH32
  RSOE_05980 [AVV67607.1]
GH37
  RSOE_RSp0424 [APC66021.1]
GH73
  RSOE_RSp0475 [APC66089.1]
GH77
  RSOE_RSp0388 [APC65987.1]
GH102
  RSOE_CAD00391 [APC69623.1]
GH103
  RSOE_CAD00096 [APC67988.1]
  RSOE_RSp1052 [APC66810.1]
GH135
  RSOE_RSp0274 [APC65845.1]
GH166+CE21
  RSOE_19315 [APC69088.2]
  RSOE_24015 [AVV68193.1]
GH186
  RSOE_23600 [APC69798.1]
  RSOE_01055 [APC66007.2]
  RSOE_22645 (MdoG) [APC69650.1]
GH191
  RSOE_19160 [APC69061.2]
GHnc
  RSOE_CAD00561 [APC69641.1]
  RSOE_RSp0136 [APC66471.1]
  RSOE_05905 [APC66836.2]
  RSOE_16095 (MltG) [APC68539.2]
GHnc+GH13
  RSOE_RSp0394 [APC65991.1]
GT1
  RSOE_21580 [AVV68114.1]
GT2
  RSOE_CAD02594 [APC69029.1]
  RSOE_CAD02593 [APC69028.1]
  RSOE_CAD01076 [APC67538.1]
  RSOE_CAD01891 [APC68342.1]
  RSOE_RSp0429 [APC66032.1]
  RSOE_CAD01318 [APC67773.1]
  RSOE_CAD02592 [APC69027.1]
  RSOE_RSp0509 [APC66119.1]
  RSOE_22650 [AVV68143.1]
  RSOE_01580 [APC66102.2]
  RSOE_11375 [AVV67804.1]
GT4
  RSOE_CAD00274 [APC68925.1]
  RSOE_CAD02653 [APC69083.1]
  RSOE_RSp0925 [APC66611.1]
  RSOE_RSp0921 [APC66607.1]
  RSOE_02665 [APC66286.2]
GT5
  RSOE_00955 [APC65992.2]
GT9
  RSOE_CAD01322 [APC67777.1]
  RSOE_RSp0653 [APC66285.1]
  RSOE_CAD01219 [APC67664.1]
GT19
  RSOE_15380 [AVV67923.1]
GT20
  RSOE_05055 (OtsA) [AVV67576.1]
  RSOE_03240 (OtsA) [AVV67521.1]
GT28
  RSOE_CAD03146 [APC69595.1]
GT30
  RSOE_CAD01323 [APC67778.1]
GT32
  RSOE_RSp0510 [APC66120.1]
GT51
  RSOE_CAD03092 [APC69532.1]
  RSOE_CAD03290 [APC69731.1]
GT83
  RSOE_RSp1020 [APC66768.1]
  RSOE_05540 [APC66768.2]
GT104
  RSOE_CAD01655 [APC68107.1]
GT119
  RSOE_22305 (FtsW) [APC69596.1]
  RSOE_08015 [APC67189.1]
GT121
  RSOE_18965 [APC69030.1]
GT122
  RSOE_11380 [AVV68264.1]
PL3
  RSOE_CAD03091 [APC69531.1]
PLnc
  RSOE_RSp0922 [APC66608.1]
CE4
  RSOE_CAD02510 [APC68955.1]
CE4+GH153
  RSOE_01190 (PgaB) [APC66031.2]
CE8
  RSOE_00455 [APC65906.2]
CE11
  RSOE_CAD03139 [APC69588.1]
CBM32
  RSOE_RSp0425 [APC66022.1]
CBM48+GH13
  RSOE_RSp0390 [APC65988.1]
  RSOE_RSp0391 [APC65989.1]
  RSOE_00940 [AVV67446.1]
CBM50
  RSOE_CAD00683 [APC67195.1]
  RSOE_CAD02537 [APC68977.1]
  RSOE_CAD00114 [APC68112.1]
  RSOE_14305 [APC68237.2]
CBM63
  RSOE_CAD01437 [APC67894.1]